Brassinosteroid signaling

Organism: Vitis vinifera
Source: Plant Reactome R-VVN-5632095; GO: brassinosteroid mediated signaling pathway (GO:0009742)

Inferred computationally, by protein orthology, from the curated rice pathway; names of forms and residue numbers follow that pathway's proteins.

Part of: Hormone signaling, transport, and metabolism; Regulation of seed size

Steps, following the curated links (steps without a link are placed after those that make their inputs):

Step 1: OsBSU is phosphorylated
OsBSU -> Phosphorylated OsBSU
Takes place in: cytosol
Catalysed by: phosphorylated OsBSK [plasma membrane], protein serine/threonine kinase activity (EC 2.7.11.-)
Where:
  OsBSU = any of Vitvi07g00223, Vitvi06g00898
  Phosphorylated OsBSU = any of phospho-Vitvi06g00898, phospho-Vitvi07g00223
  phospho-Vitvi06g00898: with O-phospho-L-serine
  phospho-Vitvi07g00223: with O-phospho-L-serine
  phosphorylated OsBSK = any of phospho-Vitvi02g00682, Homologues of Phospho BSK1
  phospho-Vitvi02g00682: with O-phospho-L-serine
  Homologues of Phospho BSK1 = any of phospho-Vitvi03g00205, phospho-Vitvi18g00120
  phospho-Vitvi03g00205: with O-phospho-L-serine
  phospho-Vitvi18g00120: with O-phospho-L-serine

Step 2: phosphorylated BSU transported to nucleus
Phosphorylated OsBSU [cytosol] -> Phosphorylated OsBSU [nucleoplasm]

Step 3: Phospho GSK is dephosphorylated
phosphorylated Homologues of GSK1 (LOC_Os01g10840) -> Homologues of GSK1 (LOC_Os01g10840)
Takes place in: nucleoplasm
Catalysed by: Phosphorylated OsBSU, phosphatase activity (EC 3.1.3)
Where:
  Homologues of GSK1 (LOC_Os01g10840) = any of Vitvi12g00157, Vitvi10g00604

Step 4: Phospho BZR/BES is dephosphorylated
phosphoprylated BZR/BES -> BZR/BES
Takes place in: nucleoplasm
Catalysed by: PP2A, phosphoprotein phosphatase activity (EC 3.1.3.55)
Where:
  phosphoprylated BZR/BES = any of Homologues of Phospho BES, phospho-Vitvi19g00061
  Homologues of Phospho BES = any of phospho-Vitvi04g01234, phospho-Vitvi18g00924
  phospho-Vitvi04g01234: with O-phospho-L-serine
  phospho-Vitvi18g00924: with O-phospho-L-serine
  phospho-Vitvi19g00061: with O-phospho-L-serine
  BZR/BES = any of Homologues of BES like (LOC_Os07g39220), Vitvi19g00061
  Homologues of BES like (LOC_Os07g39220) = any of Vitvi04g01234, Vitvi18g00924
  PP2A = any of Vitvi10g01555, Homologues of PP2A-like (LOC_Os03g62730), Vitvi19g00577, Homologues of PP2A-like (LOC_Os10g33680), Homologues of PP2A1 (LOC_Os06g36770), Homologues of PP2A2 (LOC_Os03g59060)
  Homologues of PP2A-like (LOC_Os03g62730) = any of Vitvi01g01521, Vitvi14g04601
  Homologues of PP2A-like (LOC_Os10g33680) = any of Vitvi14g00643, Vitvi07g00630
  Homologues of PP2A1 (LOC_Os06g36770) = any of Vitvi14g01852, Vitvi17g00505, Vitvi01g00870
  Homologues of PP2A2 (LOC_Os03g59060) = any of Vitvi06g00085, Vitvi13g01842
Leads to: step 5

Step 5: Transcription of LIC
Outputs: Vitvi09g01011
Takes place in: nucleoplasm
Inhibitors (-): BZR/BES

Step 6: Transcription of BZR
Outputs: BZR/BES
Takes place in: nucleoplasm
Inhibitors (-): Vitvi09g01011

Step 7: BZR recruits TPR
BZR/BES + TPL/TPR -> BZR/TPR
Takes place in: nucleoplasm
Where:
  TPL/TPR = any of Vitvi14g00137, Vitvi16g00168, Homologues of TPR3 (LOC_Os03g14980)
  Homologues of TPR3 (LOC_Os03g14980) = any of Vitvi04g00573, Vitvi04g00567, Vitvi09g00753
  BZR/TPR = complex of BZR/BES, TPL/TPR

Step 8: BZR interacts with PIF4
BZR/BES + Vitvi12g00096 -> BZR/PIF4
Takes place in: nucleoplasm
Where:
  BZR/PIF4 = complex of BZR/BES, Vitvi12g00096

Step 9: BIM1 like interacts with BZR
Vitvi17g00442 + BZR/BES -> BZR/BIM1
Takes place in: nucleoplasm
Where:
  BZR/BIM1 = complex of Vitvi17g00442, BZR/BES

Step 10: 14-3-3 retains Phospho BZR/BES in cytosol
14-3-3 + phosphoprylated BZR/BES -> 14-3-3/Phosphorylated BZR complex
Takes place in: cytosol
Inhibitors (-): 14-3-3/Phospho BKI1 complex
Where:
  14-3-3 = any of Vitvi12g00187, Vitvi14g01226, Homologues of 14-3-3 (LOC_Os08g37490)
  Homologues of 14-3-3 (LOC_Os08g37490) = any of Vitvi07g01457, Vitvi18g02600
  14-3-3/Phosphorylated BZR complex = complex of 14-3-3, phosphoprylated BZR/BES
  14-3-3/Phospho BKI1 complex = complex of 14-3-3, Ghost homologue of Phospho BKI1

Step 11: BZR/BES is phosphorylated
BZR/BES -> phosphoprylated BZR/BES
Takes place in: nucleoplasm
Catalysed by: Homologues of GSK1 (LOC_Os01g10840), protein serine/threonine kinase activity (EC 2.7.11.-)
Activated by: 14-3-3/Phosphorylated BZR complex [cytosol]

Step 12: Phosphorylated BZR/BES transportd to the cytosol
phosphoprylated BZR/BES [nucleoplasm] -> phosphoprylated BZR/BES [cytosol]

Step 13: Transcription of DLT
Outputs: Vitvi02g00370
Takes place in: nucleoplasm

Genes (34): Vitvi01g00870, Vitvi01g01521, Vitvi02g00370, Vitvi02g00682, Vitvi03g00205, Vitvi04g00567, Vitvi04g00573, Vitvi04g01234, Vitvi06g00085, Vitvi06g00898, Vitvi07g00223, Vitvi07g00630, Vitvi07g01457, Vitvi09g00753, Vitvi09g01011, Vitvi10g00604, Vitvi10g01555, Vitvi12g00096, Vitvi12g00157, Vitvi12g00187, Vitvi13g01842, Vitvi14g00137, Vitvi14g00643, Vitvi14g01226, Vitvi14g01852, Vitvi14g04601, Vitvi16g00168, Vitvi17g00442, Vitvi17g00505, Vitvi18g00120, Vitvi18g00924, Vitvi18g02600, Vitvi19g00061, Vitvi19g00577